Organism: Arabidopsis thaliana
Source: MapMan bin assignment (MapMan store resource 532)

Genes assigned to this bin (1):
- RPT3 (regulatory particle triple-A ATPase 3)

MapMan bin: Protein homeostasis > ubiquitin-proteasome system > 26S proteasome > 19S regulatory particle > base subcomplex > regulatory component RPT3
Identifier: 19.2.5.2.1.3
Parent bin: Protein homeostasis > ubiquitin-proteasome system > 26S proteasome > 19S regulatory particle > base subcomplex
